Enterobacterial common antigen biosynthesis in Kluyvera genomosp. 3

Class: Bacterial outer membrane biogenesis. Proteins placed by automatic annotation (unreviewed entries).

Member: dTDP-4-amino-4,6-dideoxygalactose transaminase (EC 2.6.1.59). Genes: rffA (GY169_22605, A0A6G9RTZ9)
  dTDP-4-amino-4,6-dideoxy-alpha-D-galactose + 2-oxoglutarate = dTDP-4-dehydro-6-deoxy-alpha-D-glucose + L-glutamate [RHEA:10368]
Member: UDP-N-acetylglucosamine 2-epimerase (non-hydrolyzing) (EC 5.1.3.14). Genes: wecB (GY169_22630, A0A6G9RR42)
  UDP-N-acetyl-alpha-D-glucosamine = UDP-N-acetyl-alpha-D-mannosamine [RHEA:17213]
Member: UDP-N-acetyl-D-mannosamine dehydrogenase (EC 1.1.1.336). Genes: wecC (GY169_22625, A0A6G9RT40)
  UDP-N-acetyl-alpha-D-mannosamine + 2 NAD(+) + H2O = UDP-N-acetyl-alpha-D-mannosaminouronate + 2 NADH + 3 H(+) [RHEA:25780]
Member: UDP-N-acetylglucosamine--undecaprenyl-phosphate N-acetylglucosaminephosphotransferase (EC 2.7.8.33). Genes: wecA (GY169_22640, A0A6G9RR56)
  di-trans,octa-cis-undecaprenyl phosphate + UDP-N-acetyl-alpha-D-glucosamine = N-acetyl-alpha-D-glucosaminyl-di-trans,octa-cis-undecaprenyl diphosphate + UMP [RHEA:28090]
Member: lipopolysaccharide N-acetylmannosaminouronosyltransferase (EC 2.4.1.180). Genes: rffM (GY169_22585, A0A6G9RSY8)
  UDP-N-acetyl-alpha-D-mannosaminouronate + N-acetyl-alpha-D-glucosaminyl-di-trans,octa-cis-undecaprenyl diphosphate = beta-D-ManNAcA-(1->4)-alpha-D-GlcNAc-di-trans,octa-cis-undecaprenyl diphosphate + UDP + H(+) [RHEA:28366]
Member: TDP-N-acetylfucosamine:lipid II N-acetylfucosaminyltransferase (EC 2.4.1.325). Genes: wecF (GY169_22595, A0A6G9RSZ2)
  beta-D-ManNAcA-(1->4)-alpha-D-GlcNAc-di-trans,octa-cis-undecaprenyl diphosphate + dTDP-4-acetamido-4,6-dideoxy-alpha-D-galactose = alpha-D-FucNAc4-(1->4)-beta-D-ManNAcA-(1->4)-D-GlcNAc-undecaprenyl diphosphate + dTDP + H(+) [RHEA:28759]
Member: dTDP-4-amino-4,6-dideoxy-D-galactose acyltransferase (EC 2.3.1.210). Genes: rffC (GY169_22610, A0A6G9RR67)
  dTDP-4-amino-4,6-dideoxy-alpha-D-galactose + acetyl-CoA = dTDP-4-acetamido-4,6-dideoxy-alpha-D-galactose + CoA + H(+) [RHEA:34443]
Other members. Genes: wecH (GY169_01420, A0A6G9RGV8), wzyE (GY169_22590, A0A6G9RR47), wzxE (GY169_22600, A0A6G9RRT4), wzzE (GY169_22635, A0A6G9RSZ7)
